NDUFB6: predicted functional interactions
Reactome functional interaction network. Organism: Homo sapiens.

NDUFB6 has a predicted functional interaction (classifier score) with COX4I1 (0.95), COX5A (0.90), COX5B (0.91), COX6B1 (0.95), COX7A1 (0.89), COX7B (0.94), CYC1 (0.96), MT-ND4L (0.91), SDHB (0.97), SDHD (0.89), SNCA (0.91), STOML2 (0.89), UQCR10 (0.95), UQCRB (0.93), UQCRC1 (0.94), UQCRC2 (0.95), UQCRFS1 (0.94), UQCRH (0.93).